Organism: Yoonia vestfoldensis SKA53. Proteins placed by automatic annotation (unreviewed entries).

Sub-pathway: L-ornithine and urea from L-arginine
Step 1 of 1: arginase (EC 3.5.3.1). Genes: SKA53_04593 (A3V612)
  L-arginine + H2O = urea + L-ornithine [RHEA:20569]

Pathway: urea cycle (nitrogen metabolism) in Yoonia vestfoldensis SKA53.
